# Protein processing in endoplasmic reticulum - Capsella rubella (pink shepherd's-purse)
KEGG pathway crb04141
Organism: Capsella rubella (pink shepherd's-purse) (Eukaryotes > Plants > Eudicots > Mustard family)
The steps and any description are KEGG's general ones. This genome's genes are matched to them by orthology.
Class: Genetic Information Processing > Folding, sorting and degradation

## Interactions and regulation (reference wiring, genes placed by orthology)
* 17888124 [SEC13] group (17888124 [SEC13], 17893766 [SEC13], 17887318 [SEC31], 17897901 [SEC31]) binds 17876449 [SEC23] group (17876449 [SEC23], 17879739 [SEC23], 17889471 [SEC23], 17891229 [SEC23], 17899553 [SEC23], 17878026 [SEC24], 17887430 [SEC24], 17890985 [SEC24]) and 17882381 [SAR1] group (17882381 [SAR1], 17887548 [SAR1], 17894928 [SAR1], 17899232 [SAR1], 17899447 [SAR1]).
* 17885530 [PREB]/17885750 [PREB] activates 17882381 [SAR1] group.
* 17888589 [ERO1L]/17894504 [ERO1L] activates 17875267 [PDIA1] group (17875267 [PDIA1], 17884892 [PDIA1], 17893527 [PDIA1], 17896305 [PDIA1], 17897956 [PDIA1], 17899321 [PDIA1], 17899388 [PDIA1], 17887952 [PDIA6], 17890496 [PDIA6], 17898938 [PDIA6]).
* 17874867 [BCAP31] group (17874867 [BCAP31], 17874896 [BCAP31], 17891469 [BCAP31], 17900579 [BCAP31]) binds the complex of 17888604 [SSR1]/17890654 [SSR1]/17883973 [SSR2] + 17889740 [SEC61A] group (17889740 [SEC61A], 17890608 [SEC61A], 17895873 [SEC61A], 17899614 [SEC61A], 111830490 [SEC61B], 17876796 [SEC61B], 17888628 [SEC61B], 111829539 [SEC61G], 17875471 [SEC61G], 17884854 [SEC61G]).
* 17889772 [UBXN1_4] group (17889772 [UBXN1_4], 17900709 [UBXN1_4], 17884701 [UBXN6], 17877925 [NSFL1C], 17878490 [NSFL1C], 17881750 [NSFL1C], 17893611 [NSFL1C]) binds 17881078 [VCP]/17885692 [VCP]/17892143 [VCP].
* 17884811 [NPLOC4] binds 17881078 [VCP]/17885692 [VCP]/17892143 [VCP] and 17888494 [UFD1]/17889657 [UFD1].

## Genes
* 17889740: protein transport protein Sec61 subunit alpha [K10956]
* 17890608: preprotein translocase subunit SCY1, chloroplastic [K10956]
* 17895873: protein transport protein Sec61 subunit alpha isoform X1 [K10956]
* 17899614: protein transport protein Sec61 subunit alpha [K10956]
* 111830490: LOW QUALITY PROTEIN: protein transport protein Sec61 subunit beta [K09481]
* 17876796: protein transport protein Sec61 subunit beta [K09481]
* 17888628: protein transport protein Sec61 subunit beta [K09481]
* 111829539: protein transport protein Sec61 subunit gamma-1 [K07342]
* 17875471: protein transport protein Sec61 subunit gamma-1 [K07342]
* 17884854: protein transport protein Sec61 subunit gamma-3 [K07342]
* 17893729: uncharacterized protein LOC17893729 [K12275]
* 17878553: dnaJ protein ERDJ2B [K09540]
* 17895766: dnaJ protein ERDJ2A [K09540]
* 17885935: dolichyl-diphosphooligosaccharide--protein glycosyltransferase subunit 1B [K12666]
* 17896347: dolichyl-diphosphooligosaccharide--protein glycosyltransferase subunit 1A [K12666]
* 17878086: dolichyl-diphosphooligosaccharide--protein glycosyltransferase subunit 2 [K12667]
* 17890291: dolichyl-diphosphooligosaccharide--protein glycosyltransferase subunit DAD1 [K12668]
* 17898771: dolichyl-diphosphooligosaccharide--protein glycosyltransferase subunit DAD1 [K12668]
* 17876023: dolichyl-diphosphooligosaccharide--protein glycosyltransferase 48 kDa subunit [K12670]
* 111831393: dolichyl-diphosphooligosaccharide--protein glycosyltransferase subunit 4C [K00730]
* 111831470: dolichyl-diphosphooligosaccharide--protein glycosyltransferase subunit 4A [K00730]
* 17883876: dolichyl-diphosphooligosaccharide--protein glycosyltransferase subunit STT3A [K07151; EC 2.4.99.18]
* 17898273: dolichyl-diphosphooligosaccharide--protein glycosyltransferase subunit STT3B [K07151; EC 2.4.99.18]
* 17896595: probable dolichyl-diphosphooligosaccharide--protein glycosyltransferase subunit 3B [K19478]
* 17899143: probable dolichyl-diphosphooligosaccharide--protein glycosyltransferase subunit 3A [K19478]
* 111831735: oligosaccharyltransferase complex subunit ostc [K26501]
* 17889597: oligosaccharyltransferase complex subunit ostc [K26501]
* 17880475: transmembrane protein 258 [K26502]
* 17895711: keratinocyte-associated protein 2 [K28202]
* 17896512: mannosyl-oligosaccharide glucosidase GCS1 [K01228; EC 3.2.1.106]
* 17897224: alpha-glucosidase 2 [K01228; EC 3.2.1.106]
* 17880529: heat shock 70 kDa protein 17 [K09486]
* 17880557: mediator of RNA polymerase II transcription subunit 37f [K09490; EC 5.6.1.10]
* 17880748: mediator of RNA polymerase II transcription subunit 37f [K09490; EC 5.6.1.10]
* 17899699: probable mediator of RNA polymerase II transcription subunit 37b [K09490; EC 5.6.1.10]
* 17886846: dnaJ protein ERDJ3B [K09517]
* 17881743: dnaJ protein P58IPK homolog [K09523]
* 17878807: endoplasmin homolog [K09487]
* 17886782: heat shock protein 90-5, chloroplastic [K09487]
* 17892552: heat shock protein 90-6, mitochondrial [K09487]
* 17875760: probable glucan 1,3-alpha-glucosidase [K05546; EC 3.2.1.207]
* 17875001: glucosidase 2 subunit beta [K08288]
* 17875352: calnexin homolog 1 [K08054]
* 17883682: calnexin homolog 2 [K08054]
* 17895167: calreticulin-1 [K08057]
* 17897159: calreticulin-2 [K08057]
* 17898710: calreticulin-2 [K08057]
* 17899047: calreticulin-3 [K08057]
* 17891129: mannosyl-oligosaccharide 1,2-alpha-mannosidase MNS2 [K01230; EC 3.2.1.113]
* 17898358: mannosyl-oligosaccharide 1,2-alpha-mannosidase MNS1 [K01230; EC 3.2.1.113]
* 17898338: mannosyl-oligosaccharide 1,2-alpha-mannosidase MNS3 [K23741; EC 3.2.1.209]
* 17885530: SEC12-like protein 2 [K14003]
* 17885750: SEC12-like protein 1 [K14003]
* 17882381: GTP-binding protein SAR1A [K07953; EC 3.6.5.-]
* 17887548: GTP-binding protein SAR1A [K07953; EC 3.6.5.-]
* 17894928: GTP-binding protein SAR1B [K07953; EC 3.6.5.-]
* 17899232: GTP-binding protein SAR1A [K07953; EC 3.6.5.-]
* 17899447: LOW QUALITY PROTEIN: GTP-binding protein SAR1B [K07953; EC 3.6.5.-]
* 17888124: protein transport protein SEC13 homolog B [K14004]
* 17893766: protein transport protein SEC13 homolog A [K14004]
* 17887318: protein transport protein SEC31 homolog B isoform X1 [K14005]
* 17897901: LOW QUALITY PROTEIN: protein transport protein SEC31 homolog A [K14005]
* 17876449: protein transport protein SEC23 [K14006]
* 17879739: protein transport protein SEC23 isoform X1 [K14006]
* 17889471: protein transport protein SEC23 [K14006]
* 17891229: protein transport protein SEC23 [K14006]
* 17899553: protein transport protein SEC23 [K14006]
* 17878026: protein transport protein Sec24-like At4g32640 [K14007]
* 17887430: protein transport protein Sec24-like CEF [K14007]
* 17890985: protein transport protein Sec24-like At3g07100 [K14007]
* 17896237: UDP-glucose:glycoprotein glucosyltransferase [K11718; EC 2.4.1.-]
* 17897485: alpha-mannosidase I MNS5 [K10084]
* 17875773: alpha-mannosidase I MNS4 [K10085]
* 17875267: protein disulfide isomerase-like 1-4 [K09580; EC 5.3.4.1]
* 17884892: protein disulfide isomerase-like 1-3 [K09580; EC 5.3.4.1]
* 17893527: protein disulfide isomerase-like 1-6 [K09580; EC 5.3.4.1]
* 17896305: protein disulfide isomerase-like 1-2 [K09580; EC 5.3.4.1]
* 17897956: protein disulfide-isomerase 5-2 [K09580; EC 5.3.4.1]
* 17899321: protein disulfide isomerase-like 1-5 [K09580; EC 5.3.4.1]
* 17899388: protein disulfide isomerase-like 1-1 [K09580; EC 5.3.4.1]
* 17887952: protein disulfide-isomerase 2-3 [K09584; EC 5.3.4.1]
* 17890496: protein disulfide-isomerase like 2-1 isoform X1 [K09584; EC 5.3.4.1]
* 17898938: protein disulfide-isomerase like 2-2 isoform X2 [K09584; EC 5.3.4.1]
* 17888589: endoplasmic reticulum oxidoreductin-2 [K10950; EC 1.8.4.-]
* 17894504: endoplasmic reticulum oxidoreductin-1 [K10950; EC 1.8.4.-]
* 17877968: protein OS-9 homolog [K10088]
* 17888604: translocon-associated protein subunit alpha [K13249]
* 17890654: translocon-associated protein subunit alpha [K13249]
* 17883973: translocon-associated protein subunit beta [K13250]
* 17874867: B-cell receptor-associated protein 31 [K14009]
* 17874896: B-cell receptor-associated protein 31 [K14009]
* 17891469: uncharacterized protein LOC17891469 [K14009]
* 17900579: uncharacterized protein LOC17900579 [K14009]
* 17878556: derlin-2.1 [K13989]
* 17880708: derlin-1 [K13989]
* 17881368: derlin-2.2 [K13989]
* 17889772: plant UBX domain-containing protein 11 isoform X3 [K24348]
* 17900709: chromatin assembly factor 1 subunit A-B [K24348]
* 17884701: plant UBX domain-containing protein 2 [K14011]
* 17877925: plant UBX domain-containing protein 5 [K14012]
* 17878490: plant UBX domain-containing protein 3 [K14012]
* 17881750: plant UBX domain-containing protein 4 [K14012]
* 17893611: plant UBX domain-containing protein 6 [K14012]
* 17881078: cell division control protein 48 homolog E [K13525]
* 17885692: LOW QUALITY PROTEIN: cell division control protein 48 homolog D [K13525]
* 17892143: cell division control protein 48 homolog A [K13525]
* 17884811: NPL4-like protein 1 [K14015]
* 17888494: ubiquitin fusion degradation protein 1 homolog [K14016]
* 17889657: ubiquitin recognition factor in ER-associated degradation protein 1 [K14016]
* 17875192: heat shock 70 kDa protein 7, chloroplastic [K03283]
* 17879602: heat shock 70 kDa protein 6, chloroplastic [K03283]
* 17882339: probable mediator of RNA polymerase II transcription subunit 37e [K03283]
* 17883937: probable mediator of RNA polymerase II transcription subunit 37c [K03283]
* 17890695: probable mediator of RNA polymerase II transcription subunit 37c [K03283]
* 17891740: heat shock 70 kDa protein 3 [K03283]
* 17898327: heat shock 70 kDa protein 5 [K03283]
* 17882501: chaperone protein dnaJ 2 [K09503]
* 17887134: chaperone protein dnaJ 3 [K09503]
* 17876117: chaperone protein dnaJ 49 [K09518]
* 17881919: chaperone protein dnaJ 49 [K09518]
* 17885632: chaperone protein dnaJ 49 [K09518]
* 17876193: heat shock protein 90-3 [K04079]
* 17876586: heat shock protein 90-4 [K04079]
* 17876884: heat shock protein 90-1 [K04079]
* 17881275: heat shock protein 90-2 [K04079]
* 17882052: hsp70 nucleotide exchange factor FES1 [K09562]
* 17885562: uncharacterized protein LOC17885562 [K09562]
* 17886393: hsp70 nucleotide exchange factor FES1 [K09562]
* 17893121: hsp70 nucleotide exchange factor fes1 [K09562]
* 17875263: 18.1 kDa class I heat shock protein [K13993]
* 17876129: 23.5 kDa heat shock protein, mitochondrial [K13993]
* 17877702: heat shock protein 21, chloroplastic [K13993]
* 17878234: 15.4 kDa class V heat shock protein [K13993]
* 17878537: 23.6 kDa heat shock protein, mitochondrial [K13993]
* 17879029: 15.7 kDa heat shock protein, peroxisomal [K13993]
* 17881713: inactive protein RESTRICTED TEV MOVEMENT 2 [K13993]
* 17881984: 22.0 kDa heat shock protein [K13993]
* 17884053: 17.6 kDa class II heat shock protein [K13993]
* 17885499: 17.6 kDa class I heat shock protein 3 [K13993]
* 17886476: 17.6 kDa class I heat shock protein 3 [K13993]
* 17888098: 17.6 kDa class I heat shock protein 2 [K13993]
* 17895959: 17.6 kDa class I heat shock protein 1 [K13993]
* 17896605: 17.6 kDa class II heat shock protein [K13993]
* 17896932: 17.8 kDa class I heat shock protein [K13993]
* 17898310: 26.5 kDa heat shock protein, mitochondrial [K13993]
* 17898815: 22.0 kDa heat shock protein [K13993]
* 17899622: 17.4 kDa class III heat shock protein [K13993]
* 17897137: ubiquitin thioesterase OTU1 [K13719; EC 3.1.2.-]
* 17890725: phospholipase A-2-activating protein [K14018]
* 17879100: ubiquitin receptor RAD23d [K10839]
* 17893615: ubiquitin receptor RAD23c [K10839]
* 17894761: ubiquitin receptor RAD23b isoform X2 [K10839]
* 17900020: probable ubiquitin receptor RAD23a [K10839]
* 17891663: ubiquitin domain-containing protein DSK2a [K04523]
* 17891699: ubiquitin domain-containing protein DSK2b isoform X1 [K04523]
* 17876262: peptide-N(4)-(N-acetyl-beta- glucosaminyl)asparagine amidase [K01456; EC 3.5.1.52]
* 17886635: ataxin-3 homolog [K11863; EC 3.4.22.-]
* 17884516: probable ubiquitin conjugation factor E4 [K10597; EC 2.3.2.27]
* 17883735: eukaryotic translation initiation factor 2 subunit alpha [K03237]
* 17890310: eukaryotic translation initiation factor 2 subunit alpha homolog [K03237]
* 17883247: subtilisin-like protease SBT6.1 isoform X1 [K08653; EC 3.4.21.112]
* 17878863: membrane-bound transcription factor site-2 protease homolog isoform X1 [K07765; EC 3.4.24.85]
* 17893525: serine/threonine-protein kinase/endoribonuclease IRE1a [K08852; EC 2.7.11.1, 3.1.26.-]
* 17878469: probable E3 ubiquitin ligase SUD1 isoform X1 [K10661; EC 2.3.2.27]
* 17878473: ubiquitin-conjugating enzyme E2 32 isoform X1 [K10578; EC 2.3.2.23]
* 17891579: ubiquitin-conjugating enzyme E2 32 [K10578; EC 2.3.2.23]
* 17875442: probable ubiquitin-conjugating enzyme E2 33 isoform X2 [K04554; EC 2.3.2.23]
* 17899420: ubiquitin-conjugating enzyme E2 34 [K04554; EC 2.3.2.23]
* 17875099: ubiquitin-conjugating enzyme E2 7 [K10575; EC 2.3.2.23]
* 17885694: ubiquitin-conjugating enzyme E2 14 [K10575; EC 2.3.2.23]
* 17886642: ubiquitin-conjugating enzyme E2 13 [K10575; EC 2.3.2.23]
* 17893159: ERAD-associated E3 ubiquitin-protein ligase HRD1A isoform X2 [K10601; EC 2.3.2.27]
* 17896083: ERAD-associated E3 ubiquitin-protein ligase HRD1B [K10601; EC 2.3.2.27]
* 17878713: E3 ubiquitin-protein ligase RMA3 [K10666; EC 2.3.2.27]
* 17879114: E3 ubiquitin-protein ligase RMA2 [K10666; EC 2.3.2.27]
* 17883024: E3 ubiquitin-protein ligase RMA1 [K10666; EC 2.3.2.27]
* 17887133: uncharacterized protein LOC17887133 [K10666; EC 2.3.2.27]
* 17890527: E3 ubiquitin-protein ligase RNF5 [K10666; EC 2.3.2.27]
* 17898520: E3 ubiquitin-protein ligase RNF185 isoform X1 [K10666; EC 2.3.2.27]
* 17897937: ERAD-associated E3 ubiquitin-protein ligase component HRD3A [K14026]
* 17875880: E3 ubiquitin protein ligase RIN3 [K10636; EC 2.3.2.36]
* 17878174: E3 ubiquitin protein ligase RIN2 [K10636; EC 2.3.2.36]
* 17893051: E3 ubiquitin-protein ligase CHIP [K09561; EC 2.3.2.27]
* 111831504: ubiquitin-conjugating enzyme E2 11-like [K06689; EC 2.3.2.23]
* 17875363: ubiquitin-conjugating enzyme E2 30 [K06689; EC 2.3.2.23]
* 17877011: ubiquitin-conjugating enzyme E2 10 [K06689; EC 2.3.2.23]
* 17878984: ubiquitin-conjugating enzyme E2 8 [K06689; EC 2.3.2.23]
* 17893242: ubiquitin-conjugating enzyme E2 11 [K06689; EC 2.3.2.23]
* 17893791: ubiquitin-conjugating enzyme E2 29 [K06689; EC 2.3.2.23]
* 17896202: ubiquitin-conjugating enzyme E2 28 [K06689; EC 2.3.2.23]
* 17897799: probable ubiquitin-conjugating enzyme E2 31 [K06689; EC 2.3.2.23]
* 17881315: RING-box protein 1a [K03868; EC 2.3.2.32]
* 17886885: RING-box protein 1a [K03868; EC 2.3.2.32]
* 17884026: cullin-1 [K03347]
* 17898749: cullin-2 [K03347]
* 111830382: LOW QUALITY PROTEIN: SKP1-like protein 13 [K03094]
* 111830428: SKP1-like protein 15 [K03094]
* 17875014: SKP1-like protein 1B [K03094]
* 17876351: SKP1-like protein 1A [K03094]
* 17879717: SKP1-like protein 11 [K03094]
* 17881288: SKP1-like protein 11 [K03094]
* 17882126: SKP1-like protein 11 [K03094]
* 17884703: SKP1-like protein 14 [K03094]
* 17884868: SKP1-like protein 14 isoform X2 [K03094]
* 17884944: SKP1-like protein 14 [K03094]
* 17885601: SKP1-like protein 14 [K03094]
* 17885709: SKP1-like protein 5 [K03094]
* 17886058: SKP1-like protein 16 [K03094]
* 17886515: SKP1-like protein 16 [K03094]
* 17886684: SKP1-like protein 14 [K03094]
* 17887166: SKP1-like protein 16 [K03094]
* 17887321: SKP1-like protein 18 [K03094]
* 17887446: SKP1-like protein 14 [K03094]
* 17887883: SKP1-like protein 1A [K03094]
* 17890600: SKP1-like protein 11 [K03094]
* 17895189: SKP1-like protein 1A [K03094]
* 17898542: SKP1-like protein 18 [K03094]
* 17899818: SKP1-like protein 4 [K03094]
